Organism: Mus musculus (translated from human by orthology)
Evidence: text mining, prediction, high-throughput screens or automatic expansion of pathway diagrams; not curated as such by hand

Text-mined or predicted regulation:
- Transcription factors without a cited paper, each regulates transcription of [this gene product]: Ar, Cebpa, Ctcf, Foxa1, Gata3, Hnf4a, Runx1, Stat1, Tfap2c [PAZAR, DoRothEA confidence D]; Cbx2 [ReMap, DoRothEA confidence D]

Target: Gramd2a
Identifier: Q3V3G7
Protein name: GRAM domain-containing protein 2A